A KEGG organism pathway
Organism: Corynebacterium uberis (Prokaryotes > Bacteria > Actinomycetota > Corynebacterium)
Genes are placed on KEGG's reference pathway by orthology. The organism may not use every step.
Only part of this genome's gene assignments is listed here.

Reaction sequence 1 (genes listed for only part of it):
(1) Formaldehyde => Glycerone. Reaction R01440.
(2) Glycerone => Glycerone phosphate. ATP + Glycerone <=> ADP + Glycerone phosphate (R01011, EC 2.7.1.29). Catalysed by triose/dihydroxyacetone kinase / FAD-AMP lyase (cyclizing): LH390_03570.
(3) Glycerone phosphate <=> D-Fructose 1,6-bisphosphate. D-Fructose 1,6-bisphosphate <=> Glycerone phosphate + D-Glyceraldehyde 3-phosphate (R01068, EC 4.1.2.13). Catalysed by fructose-bisphosphate aldolase, class II: fbaA (LH390_10425).
(4) D-Fructose 1,6-bisphosphate => D-Fructose 6-phosphate. D-Fructose 1,6-bisphosphate + H2O <=> D-Fructose 6-phosphate + Orthophosphate (R00762, EC 3.1.3.11). Catalysed by fructose-1,6-bisphosphatase II: glpX (LH390_03945).

Reaction sequence 2 (genes listed for only part of it):
(1) 3-Phospho-D-glycerate => 3-Phosphonooxypyruvate. 3-Phospho-D-glycerate + NAD+ <=> 3-Phosphonooxypyruvate + NADH + H+ (R01513, EC 1.1.1.95). Catalysed by D-3-phosphoglycerate dehydrogenase / 2-oxoglutarate reductase: serA (LH390_05075).
(2) 3-Phosphonooxypyruvate => O-Phospho-L-serine. O-Phospho-L-serine + 2-Oxoglutarate <=> 3-Phosphonooxypyruvate + L-Glutamate (R04173, EC 2.6.1.52). Catalysed by phosphoserine aminotransferase: serC (LH390_03170).
(3) O-Phospho-L-serine => L-Serine. Reaction R00582.

Further reactions:
* Glycine => L-Serine. 5,10-Methylenetetrahydrofolate + Glycine + H2O <=> Tetrahydrofolate + L-Serine (R00945, EC 2.1.2.1). Catalysed by glycine hydroxymethyltransferase: LH390_03890.
* 2-Phospho-D-glycerate <=> Phosphoenolpyruvate. 2-Phospho-D-glycerate <=> Phosphoenolpyruvate + H2O (R00658, EC 4.2.1.11). Catalysed by enolase 1/2/3: eno (LH390_03770).
* Phosphoenolpyruvate => Oxaloacetate. Orthophosphate + Oxaloacetate <=> H2O + Phosphoenolpyruvate + CO2 (R00345, EC 4.1.1.31). Catalysed by phosphoenolpyruvate carboxylase: ppc (LH390_06105).
* Oxaloacetate => (S)-Malate. (S)-Malate + NAD+ <=> Oxaloacetate + NADH + H+ (R00342, EC 1.1.1.37). Catalysed by malate dehydrogenase: LH390_08595.
* Acetate <=> Acetyl phosphate. ATP + Acetate <=> ADP + Acetyl phosphate (R00315, EC 2.7.2.1). Catalysed by acetate kinase: LH390_10350.
* Acetyl phosphate <=> Acetyl-CoA. Acetyl-CoA + Orthophosphate <=> CoA + Acetyl phosphate (R00230, EC 2.3.1.8). Catalysed by phosphate acetyltransferase: pta (LH390_10355).
* (2R)-3-Sulfolactate => 3-Sulfopyruvate. (2R)-3-Sulfolactate + NAD+ <=> 3-Sulfopyruvate + NADH + H+ (R07136, EC 1.1.1.37). Catalysed by malate dehydrogenase: LH390_08595.
* D-Fructose 6-phosphate => D-Fructose 1,6-bisphosphate. ATP + D-Fructose 6-phosphate <=> ADP + D-Fructose 1,6-bisphosphate (R00756, EC 2.7.1.11). Catalysed by ATP-dependent phosphofructokinase / diphosphate-dependent phosphofructokinase: LH390_04910.
* L-Serine => 5,10-Methylenetetrahydromethanopterin. L-Serine + 5,6,7,8-Tetrahydromethanopterin <=> 5,10-Methylenetetrahydromethanopterin + Glycine + H2O (R09099, EC 2.1.2.1). Catalysed by glycine hydroxymethyltransferase: LH390_03890.
* 2-Phospho-D-glycerate <=> 3-Phospho-D-glycerate (R01518, EC 5.4.2.11). Catalysed by 2,3-bisphosphoglycerate-dependent phosphoglycerate mutase: LH390_01245.
* Formate => CO2. Formate + NAD+ <=> H+ + CO2 + NADH (R00519, EC 1.17.1.9). Catalysed by formate dehydrogenase iron-sulfur subunit: LH390_04045.

Name of this pathway: Methane metabolism - Corynebacterium uberis
KEGG pathway cuw00680
Class: Metabolism > Energy metabolism

Methane is metabolized principally by methanotrophs and methanogens in the global carbon cycle. Methanotrophs consume methane as the only source of carbon, while methanogens produce methane as a metabolic byproduct. Methylotrophs, which are microorganisms that can obtain energy for growth by oxidizing one-carbon compounds, such as methanol and methane, are situated between methanotrophs and methanogens. Methanogens can obtain energy for growth by converting a limited number of substrates to methane under anaerobic conditions. Three types of methanogenic pathways are known: CO2 to methane, methanol to methane, and acetate to methane. Methanogens use 2-mercaptoethanesulfonate (CoM; coenzyme M) as the terminal methyl carrier in methanogenesis and have four enzymes for CoM biosynthesis. Coenzyme B-Coenzyme M heterodisulfide reductase (Hdr), requiring for the final reaction steps of methanogenic pathway, is divided into two types: cytoplasmic HdrABC in most methanogens and membrane-bound HdrED in Methanosarcina species. In methanotrophs and methyltrophs methane is oxidized to form formaldehyde, which is at the diverging point for further oxidation to CO2 for energy source and assimilation for biosynthesis. There are three pathways that convert formaldehyde to C2 or C3 compounds: serine pathway, ribulose monophosphate pathway, and xylulose monophosphate pathway. The first two pathways are found in prokaryotes and the third is found in yeast. As a special case of methylotrophs, various amines can be used as carbon sources in trimethylamine metabolism.
